Protein processing in endoplasmic reticulum - Anaerobacillus isosaccharinicus
KEGG pathway aia04141
Organism: Anaerobacillus isosaccharinicus (Prokaryotes > Bacteria > Bacilli > Anaerobacillus)
Projected from a reference pathway through KEGG orthologs, so not all of it need apply to this organism.
Class: Genetic Information Processing > Folding, sorting and degradation

The endoplasmic reticulum (ER) is a subcellular organelle where proteins are folded with the help of lumenal chaperones. Newly synthesized peptides enter the ER via the sec61 pore and are glycosylated. Correctly folded proteins are packaged into transport vesicles that shuttle them to the Golgi complex. Misfolded proteins are retained within the ER lumen in complex with molecular chaperones. Proteins that are terminally misfolded bind to BiP and are directed toward degradation through the proteasome in a process called ER-associated degradation (ERAD). Accumulation of misfolded proteins in the ER causes ER stress and activates a signaling pathway called the unfolded protein response (UPR). In certain severe situations, however, the protective mechanisms activated by the UPR are not sufficient to restore normal ER function and cells die by apoptosis.

Genes
* htpG (AWH56_024495): molecular chaperone HtpG [K04079]
* AWH56_009900: Hsp20/alpha crystallin family protein [K13993]
* AWH56_016280: Hsp20/alpha crystallin family protein [K13993]
